Organism: Winslowiella iniecta. Proteins placed by automatic annotation (unreviewed entries).

Member: UDP-N-acetylglucosamine--undecaprenyl-phosphate N-acetylglucosaminephosphotransferase (EC 2.7.8.33). Genes: wecA (NG42_15525, A0A0L7SZN0)
  di-trans,octa-cis-undecaprenyl phosphate + UDP-N-acetyl-alpha-D-glucosamine = N-acetyl-alpha-D-glucosaminyl-di-trans,octa-cis-undecaprenyl diphosphate + UMP [RHEA:28090]

Pathway: LPS O-antigen biosynthesis (bacterial outer membrane biogenesis) in Winslowiella iniecta.
